A KEGG organism pathway
Organism: Cotesia typhae (Eukaryotes > Animals > Insects > Hymenoptera)
Projected from a reference pathway through KEGG orthologs, so not all of it need apply to this organism.
Only part of this genome's gene assignments is listed here.

Reactions
2-Aminoethylphosphonate => CMP-2-aminoethylphosphonate. CTP + 2-Aminoethylphosphonate <=> Diphosphate + CMP-2-aminoethylphosphonate (R04247, EC 2.7.7.14). Catalysed by ethanolamine-phosphate cytidylyltransferase: Pect (141527074).
CMP-2-aminoethylphosphonate => Diacylglyceryl-2-aminoethylphosphonate. CMP-2-aminoethylphosphonate + 1,2-Diacyl-sn-glycerol <=> CMP + Diacylglyceryl-2-aminoethylphosphonate (R04920, EC 2.7.8.1). Catalysed by ethanolaminephosphotransferase: 141534934; choline/ethanolamine phosphotransferase: Bbc (141533373).
N-Trimethyl-2-aminoethylphosphonate => CMP-N-trimethyl-2-aminoethylphosphonate. CTP + N-Trimethyl-2-aminoethylphosphonate <=> Diphosphate + CMP-N-trimethyl-2-aminoethylphosphonate (R02590, EC 2.7.7.15). Catalysed by choline-phosphate cytidylyltransferase: 141535801.
CMP-N-trimethyl-2-aminoethylphosphonate => Diacylglyceryl-N-trimethyl-2-aminoethylphosphonate. CMP-N-trimethyl-2-aminoethylphosphonate + 1,2-Diacyl-sn-glycerol <=> CMP + Diacylglyceryl-N-trimethyl-2-aminoethylphosphonate (R04922, EC 2.7.8.2). Catalysed by choline/ethanolamine phosphotransferase: Bbc.

This pathway is Phosphonate and phosphinate metabolism - Cotesia typhae.
KEGG pathway ctyp00440
Class: Metabolism > Metabolism of other amino acids
